5-methoxycarbonylmethyl-2-thiouridine-tRNA biosynthesis in Scytalopus superciliaris

Class: tRNA modification. Proteins placed by automatic annotation (unreviewed entries).

Other members. Genes: Elp4 (SCYSUP_R12905, A0A7L1YC96), Elp6 (SCYSUP_R05988, A0A7L1YLE4), Elp2 (SCYSUP_R12367, A0A7L1YSP6), Urm1 (SCYSUP_R03237, A0A7L1YTQ5)
